Glycolysis in Niallia taxi

Class: Carbohydrate degradation. Proteins placed by automatic annotation (unreviewed entries).

Sub-pathway: D-glyceraldehyde 3-phosphate and glycerone phosphate from D-glucose
Step 2 of 4: glucose-6-phosphate isomerase (EC 5.3.1.9). Genes: pgi (EM808_09525, A0A437KBR0)
  alpha-D-glucose 6-phosphate = beta-D-fructose 6-phosphate [RHEA:11816]
Step 3 of 4: 6-phosphofructokinase (EC 2.7.1.11). Genes: EM808_15295 (A0A437KA77), pfkA (EM808_05490, A0A437KEZ7)
  beta-D-fructose 6-phosphate + ATP = beta-D-fructose 1,6-bisphosphate + ADP + H(+) [RHEA:16109]

Sub-pathway: D-glyceraldehyde 3-phosphate from glycerone phosphate
Step 1 of 1: triose-phosphate isomerase (EC 5.3.1.1). Genes: tpiA (EM808_10365, A0A3S2W4Q2)
  D-glyceraldehyde 3-phosphate = dihydroxyacetone phosphate [RHEA:18585]

Sub-pathway: pyruvate from D-glyceraldehyde 3-phosphate
Step 2 of 5: phosphoglycerate kinase (EC 2.7.2.3). Genes: pgk (EM808_10370, A0A437KCF8)
  (2R)-3-phosphoglycerate + ATP = (2R)-3-phospho-glyceroyl phosphate + ADP [RHEA:14801]
Step 3 of 5: phosphoglycerate mutase (2,3-diphosphoglycerate-dependent) (EC 5.4.2.11); phosphoglycerate mutase (2,3-diphosphoglycerate-independent) (EC 5.4.2.12). Genes: gpmI (EM808_10360, A0A3S2UAH9)
  (2R)-2-phosphoglycerate = (2R)-3-phosphoglycerate [RHEA:15901]
Step 4 of 5: phosphopyruvate hydratase (EC 4.2.1.11). Genes: eno (EM808_10355, A0A3S2UX14)
  (2R)-2-phosphoglycerate = phosphoenolpyruvate + H2O [RHEA:10164]
Step 5 of 5: pyruvate kinase (EC 2.7.1.40). Genes: pyk (EM808_05495, A0A3S2UGF8), pyk (EM808_09985, A0A3S2X980)
  pyruvate + ATP = phosphoenolpyruvate + ADP + H(+) [RHEA:18157]

Not placed at a step:
Other members. Genes: EM808_10640 (A0A3S2UAK8), EM808_16140 (A0A437K910)
